Organism: Streptomyces griseoruber. Proteins placed by automatic annotation (unreviewed entries).

Member: phenylacetate--CoA ligase (EC 6.2.1.30). Genes: AQJ64_23540 (A0A101SWF0)
  2-phenylacetate + ATP + CoA = phenylacetyl-CoA + AMP + diphosphate [RHEA:20956]

Pathway: phenylacetate degradation (aromatic compound metabolism) in Streptomyces griseoruber.
